MapMan bin: Enzyme classification > EC_3 hydrolases > EC_3.6 hydrolase acting on acid anhydride
Species: Quercus lobata
Database: MapMan bin assignment (PLAZA 5.0)
Identifier: 50.3.6
Parent bin: Enzyme classification > EC_3 hydrolases

Genes assigned to this bin (22):
CCP1 HINT3 LOC115950632 LOC115950857 LOC115951282 LOC115953594 LOC115955271 LOC115959133 LOC115965510 LOC115965604 LOC115965942 LOC115969645 NUDX19 QL01p023459 QL01p023462 QL04p059797 QL06p023220 QL06p023224 QL07p043496 QL09p048378 QL10p006660 QL12p003810
